Pyrimidine salvage in Shouchella clausii DSM 8716

Genome GCF_002250115.1 (Bacilli); 10 of 11 orthologous groups present.

- Cdd, Cytidine deaminase (COG0295; EC 3.5.4.5): BC8716_RS04020 (WP_094424046.1, 128 aa), BC8716_RS19975 (WP_094428540.1, 138 aa)
  (1) cytidine + H2O + H(+) = uridine + NH4(+). (2) 2'-deoxycytidine + H2O + H(+) = 2'-deoxyuridine + NH4(+)
- SsnA, Cytosine deaminase (COG0402; EC 3.5.4.1): BC8716_RS07040 (WP_094424475.1, 420 aa), BC8716_RS09270 (WP_094425081.1, 444 aa), BC8716_RS11145 (WP_094425691.1, 443 aa), BC8716_RS17815 (WP_094427886.1, 434 aa)
  cytosine + H2O + H(+) = uracil + NH4(+)
- Upp, Uracil phosphoribosyltransferase (COG0035; EC 2.4.2.9): BC8716_RS07960 (WP_011248696.1, 209 aa)
  UMP + diphosphate = 5-phospho-alpha-D-ribose 1-diphosphate + uracil
- PyrR, Uracil phosphoribosyltransferase (COG2065; EC 2.4.2.9): BC8716_RS16335 (WP_094429275.1, 176 aa)
  UMP + diphosphate = 5-phospho-alpha-D-ribose 1-diphosphate + uracil
- Udk, Uridine kinase (COG0572; EC 2.7.1.48): BC8716_RS20410 (WP_062747456.1, 214 aa), BC8716_RS21470 (WP_094428979.1, 174 aa)
  (1) uridine + ATP = UMP + ADP + H(+). (2) cytidine + ATP = CMP + ADP + H(+)
- DeoA, Thymidine phosphorylase (COG0213; EC 2.4.2.4): BC8716_RS19360 (WP_094428356.1, 435 aa)
  thymidine + phosphate = 2-deoxy-alpha-D-ribose 1-phosphate + thymine
- NrdB, Ribonucleotide reductase beta subunit (COG0208; EC 1.17.4.1): BC8716_RS12305 (WP_094426074.1, 334 aa)
  a 2'-deoxyribonucleoside 5'-diphosphate + [thioredoxin]-disulfide + H2O = a ribonucleoside 5'-diphosphate + [thioredoxin]-dithiol
- NrdA, Ribonucleotide reductase alpha subunit (COG0209; EC 1.17.4.1): BC8716_RS12310 (WP_094426076.1, 700 aa)
  a 2'-deoxyribonucleoside 5'-diphosphate + [thioredoxin]-disulfide + H2O = a ribonucleoside 5'-diphosphate + [thioredoxin]-dithiol
- Tdk, Thymidine kinase (COG1435; EC 2.7.1.21): BC8716_RS07885 (WP_062745001.1, 192 aa)
  thymidine + ATP = dTMP + ADP + H(+)
- URH1, Pyrimidine-specific ribonucleoside hydrolase (COG1957; EC 3.2.2.8): BC8716_RS07235 (WP_094424511.1, 310 aa), BC8716_RS09880 (WP_094425281.1, 317 aa), BC8716_RS11800 (WP_094425912.1, 310 aa)
  a pyrimidine ribonucleoside + H2O = a pyrimidine nucleobase + D-ribose
Not found in this genome: Udp (COG2820)
